Exchange and demand reactions in Formosa algae KMM 3553
Subsystem of EMBL GEMs Formosa algae KMM 3553, a genome-scale metabolic model of Formosa algae KMM 3553. It holds 142 reactions.

Boundary reactions, extracellular space, both ways: D-Glucose; H2O; 1,4-alpha-D-glucan; H+; 2-Phosphoglycolate; L-Leucine; 3'-GMP; 3-Hydroxypropanoate; 3-Oxoadipate; L-Alanine; Chloride; Dextrin; L-Arabinose; L Arabinitol; 4-Aminobutanoate; Acetaldehyde; Acetate; Phosphate; Adenosine; Ammonium; L-Malate; D-Alanyl-D-alanine; L-Asparagine; D-Alanine; L-Glutamine; Glycine; L-Arginine; Allantoin; Cys-Gly; Maltose; Amylose (n=300 repeat units, alpha-1,4-glc); D Arabinose; Aerobactin minus Fe3; Aerobactin; L-Lysine; L-Aspartate; Arsenite; Arsenate; Potassium; L-Proline; Cellobiose; Methanol; Butyrate (n-C4:0); Benzoate; Calcium; Choline sulfate; Citrate; L-Citrulline; Magnesium; Mn2+; Co2+; Zinc; Formate; CO2; Cu2+; O2; L-Glutamate; Cytidine; Deoxyadenosine; Deoxycytidine; Dihydroxyacetone; Deoxyribose; D-Serine; Deoxyuridine; D-Galacturonate; Ethanolamine; Ethanol; H2; Fe2+; Enterochelin; Fe-enterobactin; L-Fucose; D-Glucose 1-phosphate; Sn-Glycero-3-phosphoethanolamine; Alpha-D-Galactose 1-phosphate; D-Galactose; Reduced glutathione; D-Gluconate; D-Glucuronate; Beta-1,3/1,4-glucan (Barley, n=6, Glc beta1->3,4 Glc); Beta-1,3/1,4-glucan (Barley, n=4, Glc beta1->3,4 Glc); Glycine betaine; Glycolate; Glycogen (n=1500 repeat units) (glc alpha 1,4/6 glc); Glycerol; 4-Amino-4-deoxy-L-arabinose modified core oligosaccharide lipid A (G. metallireducens, variant 2); Oxidized glutathione; Hydrogen peroxide; Guanine; Hydrogen sulfide; 4-Hydroxyphenylacetate; Hypoxanthine; Taurine; Isobutyrate; L-Isoleucine; Myo-Inositol; KDO(2)-lipid IV(A); Lactose; L-alanine-D-glutamate; KDO(2)-lipid (A); L-Lactate; Laminaribiose; Laminarin (n=30 repeat units, beta -1,3 glc); Maltoheptaose; Undecaprenyl diphosphate; Nitrous oxide; Nitrite; Nitrate; Nitric oxide; Uridine; Undecaprenyl diphosphate galactose-rhamnose-mannose-abequose-acetyl; Propionate (n-C3:0); L-Prolinylglycine; Pyridoxine; Pyruvate; Sulfate; L-Valine; Raffinose; Urea; Salmochelin-S4-Fe-III; Salmochelin-S4; D-Sorbitol; Sulfur; Sucrose; Thymidine; Trimethylamine; Trimethylamine N-oxide; Toluene; Thiosulfate; Undecaprenyl phosphate; Xanthine; Xylan (12 backbone units, 3 glcur side chain); Xylan (4 backbone units, 1 glcur side chain); Xylan (8 backbone units, 2 glcur side chain); Xylotriose; D-Xylose; Xylobiose.
Boundary reactions, cytosol, leaves the system: P-Cresol; 5'-deoxyribose; Heme O; Lipoate (protein bound); Siroheme.